Pathway: Glycerophospholipid metabolism - Campylobacter coli RM1875
KEGG pathway ccf00564
Organism: Campylobacter coli RM1875 (Prokaryotes > Bacteria > Campylobacterota > Campylobacter)
Genes are placed on KEGG's reference pathway by orthology. The organism may not use every step.
Class: Metabolism > Lipid metabolism

Phosphatidylethanolamine (PE) biosynthesis, PA => PS => PE (module M00093, complete in this genome)
1. Phosphatidate => CDP-diacylglycerol. CTP + Phosphatidate <=> Diphosphate + CDP-diacylglycerol (R01799, EC 2.7.7.41). Catalysed by phosphatidate cytidylyltransferase: YSQ_02120.
2. CDP-diacylglycerol => Phosphatidylserine. CDP-diacylglycerol + L-Serine <=> CMP + Phosphatidylserine (R01800, EC 2.7.8.8). Catalysed by CDP-diacylglycerol---serine O-phosphatidyltransferase: YSQ_03395.
3. Phosphatidylserine => Phosphatidylethanolamine. Phosphatidylserine <=> Phosphatidylethanolamine + CO2 (R02055, EC 4.1.1.65). Catalysed by phosphatidylserine decarboxylase: YSQ_03390, YSQ_05175.

Further reactions
- 1,2-Diacyl-sn-glycerol => Phosphatidate. ATP + 1,2-Diacyl-sn-glycerol <=> ADP + Phosphatidate (R02240, EC 2.7.1.107). Catalysed by diacylglycerol kinase (ATP): YSQ_08670.
- Phosphatidylcholine => 1-Acyl-sn-glycero-3-phosphocholine. Phosphatidylcholine + H2O <=> 1-Acyl-sn-glycero-3-phosphocholine + Fatty acid (R01315, EC 3.1.1.4). Catalysed by phospholipase A1/A2: YSQ_02100.
- Phosphatidylcholine => 2-Acyl-sn-glycero-3-phosphocholine. Phosphatidylcholine + H2O <=> 2-Acyl-sn-glycero-3-phosphocholine + Fatty acid (R01316, EC 3.1.1.32). Catalysed by phospholipase A1/A2: YSQ_02100.
- sn-Glycerol 3-phosphate <=> Glycerone phosphate. sn-Glycerol 3-phosphate + NAD+ <=> Glycerone phosphate + NADH + H+ (R00842, EC 1.1.1.94). Catalysed by glycerol-3-phosphate dehydrogenase (NAD(P)+): YSQ_03005.
- 1-Acyl-sn-glycerol 3-phosphate => Phosphatidate. Phosphatidate + CoA <=> 1-Acyl-sn-glycerol 3-phosphate + Acyl-CoA (R02241, EC 2.3.1.51). Catalysed by 1-acyl-sn-glycerol-3-phosphate acyltransferase: YSQ_07260.
- sn-Glycerol 3-phosphate <=> Glycerone phosphate. sn-Glycerol 3-phosphate + NADP+ <=> Glycerone phosphate + NADPH + H+ (R00844, EC 1.1.1.94). Catalysed by glycerol-3-phosphate dehydrogenase (NAD(P)+): YSQ_03005.
- sn-Glycerol 3-phosphate => 1-Acyl-sn-glycerol 3-phosphate. Acyl phosphate + sn-Glycerol 3-phosphate <=> 1-Acyl-sn-glycerol 3-phosphate + Orthophosphate (R12241, EC 2.3.1.275). Catalysed by acyl phosphate:glycerol-3-phosphate acyltransferase: YSQ_08095.
- Phosphatidylserine => 2-Acyl-sn-glycero-3-phosphoserine. Phosphatidylserine + H2O <=> 2-Acyl-sn-glycero-3-phosphoserine + Fatty acid (R04034, EC 3.1.1.32). Catalysed by phospholipase A1/A2: YSQ_02100.
- Phosphatidylethanolamine => 1-Acyl-sn-glycero-3-phosphoethanolamine. Phosphatidylethanolamine + H2O <=> 1-Acyl-sn-glycero-3-phosphoethanolamine + Fatty acid (R02053, EC 3.1.1.4). Catalysed by phospholipase A1/A2: YSQ_02100.
- Phosphatidylethanolamine => 2-Acyl-sn-glycero-3-phosphoethanolamine. Phosphatidylethanolamine + H2O <=> 2-Acyl-sn-glycero-3-phosphoethanolamine + Fatty acid (R02054, EC 3.1.1.32). Catalysed by phospholipase A1/A2: YSQ_02100.
- 2-Acyl-sn-glycero-3-phosphoethanolamine => Phosphatidylethanolamine. Acyl-[acyl-carrier protein] + 2-Acyl-sn-glycero-3-phosphoethanolamine <=> Acyl-carrier protein + Phosphatidylethanolamine (R04864, EC 2.3.1.40). Catalysed by acyl-[acyl-carrier-protein]-phospholipid O-acyltransferase / long-chain-fatty-acid--[acyl-carrier-protein] ligase: YSQ_05430.
- CDP-diacylglycerol => Phosphatidylglycerophosphate. CDP-diacylglycerol + sn-Glycerol 3-phosphate <=> CMP + Phosphatidylglycerophosphate (R01801, EC 2.7.8.5). Catalysed by CDP-diacylglycerol---glycerol-3-phosphate 3-phosphatidyltransferase: YSQ_03650.

Modules complete in this genome
- Phosphatidylethanolamine (PE) biosynthesis, PA => PS => PE (M00093)
